Organism: Pseudidiomarina sediminum. Proteins placed by automatic annotation (unreviewed entries).

Sub-pathway: D-ribose 5-phosphate from D-ribulose 5-phosphate (non-oxidative stage)
Step 1 of 1: ribose-5-phosphate isomerase (EC 5.3.1.6). Genes: rpiA (CWI80_11720, A0A432Z131)
  aldehydo-D-ribose 5-phosphate = D-ribulose 5-phosphate [RHEA:14657]

Pathway: pentose phosphate pathway (carbohydrate degradation) in Pseudidiomarina sediminum.
